Transport in Rheinheimera perlucida DSM 18276
Subsystem of EMBL GEMs Rheinheimera perlucida DSM 18276, a genome-scale metabolic model of Rheinheimera perlucida DSM 18276. It holds 47 reactions and 44 genes.
The model file names no subsystems; reactions are grouped by the subsystem or pathway that their identifiers have in BiGG, VMH, KEGG or MetaCyc, so a group may be only a fragment of its pathway.

1. 2 Phosphoglycolate transport inout via proton symport (2PGLYCt6)
   H+ [extracellular space] + 2-Phosphoglycolate [extracellular space] ⇌ 2-Phosphoglycolate [cytosol] + H+ [cytosol]

2. Acetoin transport via ABC system (ACTNabc)
   ATP [cytosol] + H2O [cytosol] + R Acetoin [extracellular space] → ADP [cytosol] + H+ [cytosol] + Phosphate [cytosol] + R Acetoin [cytosol]

3. Adenosine transport in via proton symport (ADNt2)
   Adenosine [extracellular space] + H+ [extracellular space] → Adenosine [cytosol] + H+ [cytosol]
   Genes: WP_019676702.1

4. L-arabinose transport via proton symport (ARBt2r)
   L-Arabinose [extracellular space] + H+ [extracellular space] ⇌ L-Arabinose [cytosol] + H+ [cytosol]
   Genes: WP_019676184.1 or WP_019677517.1

5. L aspartate reversible transport via proton symport (ASPt2r)
   L-Aspartate [extracellular space] + H+ [extracellular space] ⇌ L-Aspartate [cytosol] + H+ [cytosol]
   Genes: WP_019676960.1

6. Cadminum transport out via antiport (CD2t4)
   Cadmium [cytosol] + H+ [extracellular space] + Potassium [extracellular space] → H+ [cytosol] + Potassium [cytosol] + Cadmium [extracellular space]
   Genes: WP_019677900.1

7. Copper export via ATPase (Cut1), EC 3.6.3.4
   ATP [cytosol] + Cu2+ [cytosol] + H2O [cytosol] → ADP [cytosol] + H+ [cytosol] + Phosphate [cytosol] + Cu2+ [extracellular space]
   Genes: WP_019677910.1

8. Cytidine transport in via proton symport (CYTDt2)
   Cytidine [extracellular space] + H+ [extracellular space] → Cytidine [cytosol] + H+ [cytosol]
   Genes: WP_019676702.1

9. Diacetyl transport out via proton antiport (DACTt3)
   H+ [extracellular space] + Diacetyl [cytosol] → H+ [cytosol] + Diacetyl [extracellular space]

10. D-alanine transport via proton symport (DALAt2r)
   D-Alanine [extracellular space] + H+ [extracellular space] ⇌ D-Alanine [cytosol] + H+ [cytosol]
   Genes: WP_019674243.1 or WP_019674445.1

11. Dihydroxyacetone transport via facilitated diffusion (DHAt)
   Dihydroxyacetone [extracellular space] ⇌ Dihydroxyacetone [cytosol]

12. D-serine transport via proton symport (DSERt2)
   H+ [extracellular space] + D-Serine [extracellular space] ⇌ H+ [cytosol] + D-Serine [cytosol]
   Genes: WP_019674445.1

13. Iron  III  dicitrate transport via ABC system (FEDCabc)
   ATP [cytosol] + H2O [cytosol] + 2 Citrate [extracellular space] + Fe3+ [extracellular space] → ADP [cytosol] + 2 Citrate [cytosol] + Fe3+ [cytosol] + H+ [cytosol] + Phosphate [cytosol]
   Genes: WP_019674413.1

14. D-fructose transport via PEP:Pyr PTS (FRUpts)
   Phosphoenolpyruvate [cytosol] + D-Fructose [extracellular space] → D-Fructose 1-phosphate [cytosol] + Pyruvate [cytosol]
   Genes: WP_019675249.1 or (WP_019675247.1 and WP_019675249.1 and WP_019676949.1)

15. D galactose transport in via proton symport (GALt2)
   D-Galactose [extracellular space] + H+ [extracellular space] → D-Galactose [cytosol] + H+ [cytosol]
   Genes: WP_019676186.1

16. L-glutamate transport via ABC system (GLUabc), EC 3.6.3.21
   ATP [cytosol] + H2O [cytosol] + L-Glutamate [extracellular space] → ADP [cytosol] + L-Glutamate [cytosol] + H+ [cytosol] + Phosphate [cytosol]
   Genes: WP_019677824.1 and WP_083923069.1

17. L glutamate transport via proton symport  reversible (GLUt2r)
   L-Glutamate [extracellular space] + H+ [extracellular space] ⇌ L-Glutamate [cytosol] + H+ [cytosol]
   Genes: WP_019676960.1

18. Na+/glutamate symport (GLUt4)
   L-Glutamate [extracellular space] + Sodium [extracellular space] → L-Glutamate [cytosol] + Sodium [cytosol]
   Genes: WP_019676960.1

19. Glycine betaine transport via proton symport, reversible (GLYBt2r)
   Glycine betaine [extracellular space] + H+ [extracellular space] ⇌ Glycine betaine [cytosol] + H+ [cytosol]
   Genes: WP_019677128.1

20. Hexadecanoate transport via proton symport (HDCAt2pp)
   H+ [periplasm] + Hexadecanoate (n-C16:0) [periplasm] → H+ [cytosol] + Hexadecanoate (n-C16:0) [cytosol]
   Genes: WP_019674239.1

21. Potassium transport via uniport (facilitated diffusion) (Kt1)
   Potassium [extracellular space] → Potassium [cytosol]
   Genes: WP_051090410.1

22. Lactose transport via PEP:Pyr PTS (LACpts)
   Phosphoenolpyruvate [cytosol] + Lactose [extracellular space] → Pyruvate [cytosol] + Lactose-6-phosphate [cytosol]

23. Malate HNa lactate antiporter (MALt10)
   L-Lactate [cytosol] + Sodium [cytosol] + 2 H+ [extracellular space] + L-Malate [extracellular space] → 2 H+ [cytosol] + L-Malate [cytosol] + L-Lactate [extracellular space] + Sodium [extracellular space]
   Genes: WP_019674356.1

24. MALTHPabc
   ATP [cytosol] + H2O [cytosol] + Maltoheptaose [extracellular space] → ADP [cytosol] + H+ [cytosol] + Maltoheptaose [cytosol] + Phosphate [cytosol]

25. MAN1P transport inout via proton symport (MAN1Pt6)
   H+ [extracellular space] + D-Mannose 1-phosphate [extracellular space] ⇌ H+ [cytosol] + D-Mannose 1-phosphate [cytosol]

26. Magnesium transport in/out via permease (no H+) (MGt5)
   Magnesium [extracellular space] → Magnesium [cytosol]
   Genes: WP_019675234.1 or WP_019675404.1

27. Manganese transport in via proton symport (MNt2)
   H+ [extracellular space] + Mn2+ [extracellular space] → H+ [cytosol] + Mn2+ [cytosol]
   Genes: WP_019674340.1

28. NADH: quinone oxidoreductas, NQR-type (NADHNQR)
   4 H+ [cytosol] + Sodium [cytosol] + NADH [cytosol] + Ubiquinone-8 [cytosol] → NAD+ [cytosol] + Ubiquinol-8 [cytosol] + 3 H+ [periplasm] + Sodium [periplasm]
   Genes: WP_019676003.1 and WP_019676004.1 and WP_019676005.1 and WP_019676006.1 and WP_019676007.1 and WP_026349355.1

29. Ammonia ireversible transport (periplasm) (NH4tpp_1)
   H+ [periplasm] + Ammonium [periplasm] → H+ [cytosol] + Ammonium [cytosol]
   Genes: WP_019675063.1

30. Nickel transport via ABC system (NIabc), EC 3.6.3.24
   ATP [cytosol] + H2O [cytosol] + Nickel [extracellular space] → ADP [cytosol] + H+ [cytosol] + Nickel [cytosol] + Phosphate [cytosol]

31. O-antigen unit (O5) translocase (OAO5t3pp)
   H+ [periplasm] + Undecaprenyl diphosphate galactose-rhamnose-mannose-abequose-acetyl [cytosol] → H+ [cytosol] + Undecaprenyl diphosphate galactose-rhamnose-mannose-abequose-acetyl [periplasm]

32. O-antigen unit (O5) translocase (OAO5t3ex)
   Undecaprenyl diphosphate galactose-rhamnose-mannose-abequose-acetyl [periplasm] → Undecaprenyl diphosphate galactose-rhamnose-mannose-abequose-acetyl [extracellular space]

33. Octadecanoate transport via proton symport (OCDCAt2)
   H+ [extracellular space] + Octadecanoate (n-C18:0) [extracellular space] → H+ [cytosol] + Octadecanoate (n-C18:0) [cytosol]

34. Octadecanoate transport via proton symport (OCDCAt2pp)
   H+ [periplasm] + Octadecanoate (n-C18:0) [periplasm] → H+ [cytosol] + Octadecanoate (n-C18:0) [cytosol]
   Genes: WP_019676470.1

35. Octadecenoate transport via proton symport (OCDCEAt2pp)
   H+ [periplasm] + Octadecenoate (n-C18:1) [periplasm] → H+ [cytosol] + Octadecenoate (n-C18:1) [cytosol]
   Genes: WP_019676470.1

36. PACt2r
   H+ [extracellular space] + Phenylacetic acid [extracellular space] ⇌ H+ [cytosol] + Phenylacetic acid [cytosol]

37. Phosphate transport via ABC system (PIabc), EC 3.6.3.27
   ATP [cytosol] + H2O [cytosol] + Phosphate [extracellular space] → ADP [cytosol] + H+ [cytosol] + 2 Phosphate [cytosol]
   Genes: WP_019676531.1 or (WP_019676531.1 and WP_019676532.1 and WP_019676533.1 and WP_019676534.1)

38. Phosphate transport in/out via three Na+ symporter (PIt7)
   3 Sodium [extracellular space] + Phosphate [extracellular space] → 3 Sodium [cytosol] + Phosphate [cytosol]
   Genes: WP_019676504.1

39. Ferredoxin:NAD oxidoreductase ( 2 protons traslocation) (RNF)
   3 H+ [cytosol] + NAD+ [cytosol] + Ferredoxin (reduced form 4:2) [cytosol] → NADH [cytosol] + 2 H+ [extracellular space] + Ferredoxin (oxidized form 4:2) [cytosol]
   Genes: WP_019675539.1 and WP_019675540.1 and WP_019675541.1 and WP_019675542.1 and WP_019675544.1 and WP_026349290.1

40. Sulfate transport in via proton symport (SO4t2)
   H+ [extracellular space] + Sulfate [extracellular space] → H+ [cytosol] + Sulfate [cytosol]
   Genes: WP_019675813.1

41. Sulfur diffusion (St)
   Sulfur [extracellular space] ⇌ Sulfur [cytosol]
   Genes: none (spontaneous)

42. Thymidine transport in via proton symport (THMDt2)
   H+ [extracellular space] + Thymidine [extracellular space] → H+ [cytosol] + Thymidine [cytosol]
   Genes: WP_019676702.1

43. L threonine reversible transport via proton symport (THRt2r)
   H+ [extracellular space] + L-Threonine [extracellular space] ⇌ H+ [cytosol] + L-Threonine [cytosol]
   Genes: WP_019676298.1

44. Trehalose transport via PEP:Pyr PTS (TREpts), EC 2.7.1.69
   Phosphoenolpyruvate [cytosol] + Trehalose [extracellular space] → Pyruvate [cytosol] + Alpha,alpha'-Trehalose 6-phosphate [cytosol]

45. Zinc transport out via antiport (ZN2t4)
   Zinc [cytosol] + H+ [extracellular space] + Potassium [extracellular space] → H+ [cytosol] + Potassium [cytosol] + Zinc [extracellular space]
   Genes: WP_019677900.1

46. Nitrite transport in via proton symport, reversible (NO2t2r)
   H+ [extracellular space] + Nitrite [extracellular space] ⇌ H+ [cytosol] + Nitrite [cytosol]
   Genes: WP_019674504.1

47. Nitrate transport in via nitrite antiport (NO3t7)
   Nitrite [cytosol] + Nitrate [extracellular space] → Nitrate [cytosol] + Nitrite [extracellular space]
   Genes: WP_019674504.1